MapMan bin: Solute transport > primary active transport > V-type ATPase complex > membrane V0 subcomplex > subunit e
Species: Capsicum annuum
Database: MapMan bin assignment (PLAZA 5.0)
Identifier: 24.1.1.1.4
Parent bin: Solute transport > primary active transport > V-type ATPase complex > membrane V0 subcomplex

Genes assigned to this bin (2):
- CAN.G290.7
- CAN.G710.54
